Pathway: Pinene, camphor and geraniol degradation - Nocardioides baekrokdamisoli
KEGG pathway nbe00907
Organism: Nocardioides baekrokdamisoli (Prokaryotes > Bacteria > Actinomycetota > Nocardioides)
Derived from the reference map by orthology, which does not show that the pathway is active here.
Only part of this genome's gene assignments is listed here.
Class: Metabolism > Metabolism of terpenoids and polyketides

Reactions
* 7-Methyl-3-oxo-6-octenoyl-CoA => 5-Methylhex-4-enoyl-CoA. 7-Methyl-3-oxo-6-octenoyl-CoA + CoA <=> 5-Methylhex-4-enoyl-CoA + Acetyl-CoA (R08091, EC 2.3.1.16). Catalysed by acetyl-CoA acyltransferase: Back2_02690, fadA (Back2_20380).
* (2E)-5-Methylhexa-2,4-dienoyl-CoA => 3-Hydroxy-5-methylhex-4-enoyl-CoA. (2E)-5-Methylhexa-2,4-dienoyl-CoA + H2O <=> 3-Hydroxy-5-methylhex-4-enoyl-CoA (R08093, EC 4.2.1.17). Catalysed by enoyl-CoA hydratase: Back2_04240; 3-hydroxyacyl-CoA dehydrogenase / enoyl-CoA hydratase / 3-hydroxybutyryl-CoA epimerase: fadB (Back2_19130), Back2_27990.
* 3-Hydroxy-5-methylhex-4-enoyl-CoA => 5-Methyl-3-oxo-4-hexenoyl-CoA. 3-Hydroxy-5-methylhex-4-enoyl-CoA + NAD+ <=> 5-Methyl-3-oxo-4-hexenoyl-CoA + NADH + H+ (R08094, EC 1.1.1.35). Catalysed by 3-hydroxyacyl-CoA dehydrogenase / enoyl-CoA hydratase / 3-hydroxybutyryl-CoA epimerase: fadB, Back2_27990.
* 5-Methyl-3-oxo-4-hexenoyl-CoA => 3-Methylcrotonyl-CoA. 5-Methyl-3-oxo-4-hexenoyl-CoA + CoA <=> 3-Methylcrotonyl-CoA + Acetyl-CoA (R08095, EC 2.3.1.16). Catalysed by acetyl-CoA acyltransferase: Back2_02690, fadA.
* cis-2-Methyl-5-isopropylhexa-2,5-dienoyl-CoA => 3-Hydroxy-2,6-dimethyl-5-methylene-heptanoyl-CoA. cis-2-Methyl-5-isopropylhexa-2,5-dienoyl-CoA + H2O <=> 3-Hydroxy-2,6-dimethyl-5-methylene-heptanoyl-CoA (R06411, EC 4.2.1.17). Catalysed by enoyl-CoA hydratase: Back2_04240; 3-hydroxyacyl-CoA dehydrogenase / enoyl-CoA hydratase / 3-hydroxybutyryl-CoA epimerase: fadB, Back2_27990.
* trans-2-Methyl-5-isopropylhexa-2,5-dienoyl-CoA => 3-Hydroxy-2,6-dimethyl-5-methylene-heptanoyl-CoA. trans-2-Methyl-5-isopropylhexa-2,5-dienoyl-CoA + H2O <=> 3-Hydroxy-2,6-dimethyl-5-methylene-heptanoyl-CoA (R06412, EC 4.2.1.17). Catalysed by enoyl-CoA hydratase: Back2_04240; 3-hydroxyacyl-CoA dehydrogenase / enoyl-CoA hydratase / 3-hydroxybutyryl-CoA epimerase: fadB, Back2_27990.
